EMBL GEMs Mitsuaria chitosanitabida NBRC 102408: Propanoate metabolism
Organism: Mitsuaria chitosanitabida NBRC 102408
3 reactions and 6 genes.
The model file names no subsystems; reactions are grouped by the subsystem or pathway that their identifiers have in BiGG, VMH, KEGG or MetaCyc, so a group may be only a fragment of its pathway.

1. Acetyl-CoA synthase (propionate) (ACS2), EC 6.2.1.17
   ATP + CoA + Propionate (n-C3:0) → AMP + Propanoyl-CoA + Diphosphate  (cytosol)
   Genes: WP_067062873.1 or WP_067070087.1 or WP_084453224.1

2. Propionyl-CoA carboxylase (PPCOAC), EC 6.4.1.3
   ATP + Bicarbonate + Propanoyl-CoA → ADP + H+ + (S)-Methylmalonyl-CoA + Phosphate  (cytosol)
   Genes: WP_084453311.1

3. (S)-Methylmalonate semialdehyde:NAD+ oxidoreductase (CoA-propanoylating) (MMTSAO), EC 1.2.1.27
   CoA + NAD+ + (S)-Methylmalonate semialdehyde → CO2 + NADH + Propanoyl-CoA  (cytosol)
   Genes: WP_067063895.1 or WP_067066160.1

Genes: WP_067062873.1, WP_067070087.1, WP_084453224.1, WP_067063895.1, WP_067066160.1, WP_084453311.1